A KEGG organism pathway
Organism: Rhodobacteraceae bacterium SC52 (Prokaryotes > Bacteria > Alphaproteobacteria > unclassified Paracoccaceae)
Genes are placed on KEGG's reference pathway by orthology. The organism may not use every step.
Only part of this genome's gene assignments is listed here.

[Genes]
- petA (G5B39_05615): ubiquinol-cytochrome c reductase iron-sulfur subunit [K00411; EC 7.1.1.8]
- petA (G5B39_18295): ubiquinol-cytochrome c reductase iron-sulfur subunit [K00411; EC 7.1.1.8]

The pathway described above: Efferocytosis - Rhodobacteraceae bacterium SC52
KEGG pathway faq04148
Class: Cellular Processes > Transport and catabolism
